Lactobacillus acidifarinae DSM 19394 (Tjmoutinho/Lactobacillus): Retinol metabolism
Organism: Levilactobacillus acidifarinae DSM 19394 = JCM 15949
4 reactions and 8 genes.
The model file names no subsystems; reactions are grouped by the subsystem or pathway that their identifiers have in BiGG, VMH, KEGG or MetaCyc, so a group may be only a fragment of its pathway.

reaction | equation | compartment | EC | gene rule | PMID
rxn01701_c: Palmitoyl-CoA:retinol O-acyltransferase | Palmitoyl-CoA + Retinol <=> CoA + Retinol palmitate | cytosol | 2.3.1.76 | 1423715_._3_._peg_._1917 | -
rxn06160_c: Acyl-CoA:retinol O-acyltransferase | Retinol + Acyl-CoA <=> CoA + H+ + Retinyl ester | cytosol | 2.3.1.76 | 1423715_._3_._peg_._1917 | -
rxn01530_c: Retinol:NAD+ oxidoreductase | NAD + Retinol <=> NADH + H+ + Retinal | cytosol | 1.1.1.1, 1.1.1.105 | 1423715_._3_._peg_._280 or 1423715_._3_._peg_._46 or 1423715_._3_._peg_._563 or 1423715_._3_._peg_._599 or 1423715_._3_._peg_._67 or 1423715_._3_._peg_._987 or 1423715_._3_._peg_._988 | -
rxn11892_c: Palmitoyl-CoA:retinol O-acyltransferase | Palmitoyl-CoA + 11-cis-Retinol <=> CoA + 11-cis-Retinyl palmitate | cytosol | 2.3.1.76 | 1423715_._3_._peg_._1917 | -